Pathway: Lysine degradation - Streptomyces griseoaurantiacus
KEGG pathway sgrs00310
Organism: Streptomyces griseoaurantiacus (Prokaryotes > Bacteria > Actinomycetota > Streptomyces)
Genes are placed on KEGG's reference pathway by orthology. The organism may not use every step.
Only part of this genome's gene assignments is listed here.
Class: Metabolism > Amino acid metabolism

Reactions:
  5-Aminopentanoate <=> 5-Oxopentanoate. 5-Aminopentanoate + 2-Oxoglutarate <=> 5-Oxopentanoate + L-Glutamate (R02274, EC 2.6.1.48). Catalysed by 4-aminobutyrate aminotransferase / (S)-3-amino-2-methylpropionate transaminase / 5-aminovalerate transaminase: gabT (V9K83_08365).
  (S)-2-Hydroxyglutarate => 2-Oxoglutarate. (S)-2-Hydroxyglutarate + Quinone <=> 2-Oxoglutarate + Hydroquinone (R12217, EC 1.1.5.13). Catalysed by (S)-2-hydroxyglutarate dehydrogenase: lhgO (V9K83_29905).
  Crotonoyl-CoA => (S)-3-Hydroxybutanoyl-CoA. (S)-3-Hydroxybutanoyl-CoA <=> Crotonoyl-CoA + H2O (R03026, EC 4.2.1.17). Catalysed by enoyl-CoA hydratase: V9K83_09335.
  Enzyme N6-(dihydrolipoyl)lysine => Enzyme N6-(lipoyl)lysine. Enzyme N6-(dihydrolipoyl)lysine + NAD+ <=> Enzyme N6-(lipoyl)lysine + NADH + H+ (R07618, EC 1.8.1.4). Catalysed by dihydrolipoyl dehydrogenase: lpdA (V9K83_24035).
  4-Trimethylammoniobutanal => 4-Trimethylammoniobutanoate. 4-Trimethylammoniobutanal + NAD+ + H2O <=> 4-Trimethylammoniobutanoate + NADH + H+ (R03283, EC 1.2.1.3). Catalysed by aldehyde dehydrogenase (NAD+): V9K83_04135, V9K83_12170.
